Sterol Biosynthesis in Fluoribacter dumoffii NY 23
Subsystem of EMBL GEMs Fluoribacter dumoffii NY 23, a genome-scale metabolic model of Fluoribacter dumoffii NY 23. It holds 3 reactions and 1 gene.
The model file names no subsystems; reactions are grouped by the subsystem or pathway that their identifiers have in BiGG, VMH, KEGG or MetaCyc, so a group may be only a fragment of its pathway.

- UTP + R Mevalonate → H+ + UDP + R 5 Phosphomevalonate in the cytosol. Mevalonate kinase  utp (EC 2.7.1.36), no gene assigned.
- ATP + R 5 Phosphomevalonate → ADP + R 5 Diphosphomevalonate in the cytosol. Phosphomevalonate kinase (EC 2.7.4.2), no gene assigned.
- ATP + R 5 Diphosphomevalonate → ADP + CO2 + Isopentenyl diphosphate + Phosphate in the cytosol. Diphosphomevalonate decarboxylase (EC 4.1.1.33), encoded by KYQ_RS02195.